Rps6ka6
Organism: Mus musculus (translated from human by orthology)
Identifier: B1B0X1

Regulation collected from pathway and interaction resources:
1. Rps6ka6 activates Rps6ka6 [HINT, SIGNOR; PMID 34261798, 15632195]
2. Hnf4a (Hepatocyte nuclear factor 4-alpha) acts on Rps6ka6 [SPIKE; PMID 15615695]
3. Mapk3 (Mitogen-activated protein kinase 3) activates Rps6ka6 [HINT, KEGG-MEDICUS, Wang; PMID 32707033]
4. Signalling regulators without a cited paper, each activates Rps6ka6: Ephb2, Mapk4, Mapk7 [KEGG]; Mapk1 [KEGG, KEGG-MEDICUS, Wang]
5. Ar (Androgen receptor) regulates transcription of Rps6ka6 [HTRIdb; PMID 20610535]